# Cysteine and methionine metabolism - Caminibacter pacificus
KEGG pathway cpaf00270
Organism: Caminibacter pacificus (Prokaryotes > Bacteria > Campylobacterota > Caminibacter)
Projected from a reference pathway through KEGG orthologs, so not all of it need apply to this organism.
Class: Metabolism > Amino acid metabolism

Cysteine biosynthesis, serine => cysteine (module M00021, complete in this genome)
1) L-Serine <=> O-Acetyl-L-serine. L-Serine + Acetyl-CoA <=> O-Acetyl-L-serine + CoA (R00586, EC 2.3.1.30). Catalysed by serine O-acetyltransferase: cysE (C6V80_05915).
2) O-Acetyl-L-serine + Hydrogen sulfide => L-Cysteine. O-Acetyl-L-serine + Hydrogen sulfide <=> L-Cysteine + Acetate (R00897, EC 2.5.1.47). Catalysed by cysteine synthase: C6V80_00860.

Methionine biosynthesis, aspartate => homoserine => methionine (module M00017, partly present)
1) L-Aspartate => 4-Phospho-L-aspartate. ATP + L-Aspartate <=> ADP + 4-Phospho-L-aspartate (R00480, EC 2.7.2.4). Catalysed by aspartate kinase: C6V80_04310.
2) 4-Phospho-L-aspartate => L-Aspartate 4-semialdehyde. L-Aspartate 4-semialdehyde + Orthophosphate + NADP+ <=> 4-Phospho-L-aspartate + NADPH + H+ (R02291, EC 1.2.1.11). Catalysed by aspartate-semialdehyde dehydrogenase: C6V80_03615.
3) L-Aspartate 4-semialdehyde <=> L-Homoserine. L-Homoserine + NAD+ <=> L-Aspartate 4-semialdehyde + NADH + H+ (R01773, EC 1.1.1.3). Catalysed by homoserine dehydrogenase: C6V80_07470. Alternatively: L-Homoserine + NADP+ <=> L-Aspartate 4-semialdehyde + NADPH + H+ (R01775, EC 1.1.1.3). Catalysed by homoserine dehydrogenase: C6V80_07470.
4) L-Homoserine <=> O-Succinyl-L-homoserine. Succinyl-CoA + L-Homoserine <=> CoA + O-Succinyl-L-homoserine (R01777, EC 2.3.1.46). Catalysed by homoserine O-acetyltransferase/O-succinyltransferase: C6V80_05495.
5) O-Succinyl-L-homoserine => L-Cystathionine. Reaction R03260. No gene is listed for this step.
6) From the product of step 3: L-Homoserine => O-Phospho-L-homoserine. ATP + L-Homoserine <=> ADP + O-Phospho-L-homoserine (R01771, EC 2.7.1.39). Catalysed by homoserine kinase: C6V80_01780.
7) O-Phospho-L-homoserine => L-Cystathionine. Reaction R13363. No gene is listed for this step.
8) L-Cystathionine => L-Homocysteine. Reaction R01286. No gene is listed for this step.
9) L-Homocysteine => L-Methionine. 5-Methyltetrahydropteroyltri-L-glutamate + L-Homocysteine <=> Tetrahydropteroyltri-L-glutamate + L-Methionine (R04405, EC 2.1.1.14). Catalysed by 5-methyltetrahydropteroyltriglutamate--homocysteine methyltransferase: metE (C6V80_02160).

Methionine degradation (module M00035, partly present)
1) L-Methionine => S-Adenosyl-L-methionine. Orthophosphate + Diphosphate + S-Adenosyl-L-methionine <=> ATP + L-Methionine + H2O (R00177, EC 2.5.1.6). Catalysed by S-adenosylmethionine synthetase: C6V80_02150.
2) S-Adenosyl-L-methionine => S-Adenosyl-L-homocysteine. S-Adenosyl-L-methionine + DNA cytosine <=> S-Adenosyl-L-homocysteine + 5-Methylcytosine in DNA (R04858, EC 2.1.1.37). Catalysed by DNA (cytosine-5)-methyltransferase 1: C6V80_01105, C6V80_01110.
3) S-Adenosyl-L-homocysteine => L-Homocysteine. Reaction R00192. No gene is listed for this step.
4) L-Serine + L-Homocysteine => L-Cystathionine. Reaction R01290. No gene is listed for this step.

Further reactions
- S-Adenosylmethioninamine => 5'-Methylthioadenosine. S-Adenosylmethioninamine + Putrescine <=> 5'-Methylthioadenosine + Spermidine (R01920, EC 2.5.1.16). Catalysed by spermidine synthase: C6V80_00115.
- 5'-Methylthioadenosine => 5-Methylthio-D-ribose. 5'-Methylthioadenosine + H2O <=> Adenine + 5-Methylthio-D-ribose (R01401, EC 3.2.2.9). Catalysed by adenosylhomocysteine/aminodeoxyfutalosine nucleosidase: C6V80_06455.
- S-Adenosyl-L-homocysteine => S-Ribosyl-L-homocysteine. S-Adenosyl-L-homocysteine + H2O <=> S-Ribosyl-L-homocysteine + Adenine (R00194, EC 3.2.2.9). Catalysed by adenosylhomocysteine/aminodeoxyfutalosine nucleosidase: C6V80_06455.
- S-Ribosyl-L-homocysteine => L-Homocysteine. S-Ribosyl-L-homocysteine <=> (S)-4,5-Dihydroxypentane-2,3-dione + L-Homocysteine (R01291, EC 4.4.1.21). Catalysed by S-ribosylhomocysteine lyase: luxS (C6V80_07560).
- Methanethiol => L-Methionine. O-Acetyl-L-homoserine + Methanethiol <=> L-Methionine + Acetate (R00651, EC 2.5.1.49). Catalysed by O-acetylhomoserine (thiol)-lyase: C6V80_05505.
- L-Homoserine => O-Acetyl-L-homoserine. Acetyl-CoA + L-Homoserine <=> CoA + O-Acetyl-L-homoserine (R01776, EC 2.3.1.31). Catalysed by homoserine O-acetyltransferase/O-succinyltransferase: C6V80_05495.
- O-Acetyl-L-homoserine => L-Homocysteine. O-Acetyl-L-homoserine + Hydrogen sulfide <=> L-Homocysteine + Acetate (R01287, EC 2.5.1.49). Catalysed by O-acetylhomoserine (thiol)-lyase: C6V80_05505.
- O-Acetyl-L-homoserine => L-Homocysteine. O-Acetyl-L-homoserine + Thiosulfate + Thioredoxin + H+ <=> L-Homocysteine + Sulfite + Thioredoxin disulfide + Acetate (R02026). Catalysed by O-acetylhomoserine (thiol)-lyase: C6V80_05505.
- 2-Oxobutanoate <=> (S)-2-Aminobutanoate. (S)-2-Aminobutanoate + 2-Oxoglutarate <=> 2-Oxobutanoate + L-Glutamate (R10991, EC 2.6.1.42). Catalysed by branched-chain amino acid aminotransferase: C6V80_00990.
- 3-Sulfino-L-alanine => 3-Sulfinylpyruvate. 3-Sulfino-L-alanine + 2-Oxoglutarate <=> 3-Sulfinylpyruvate + L-Glutamate (R02619, EC 2.6.1.1). Catalysed by aspartate aminotransferase: C6V80_05930.
- L-Cysteine <=> Mercaptopyruvate. L-Cysteine + 2-Oxoglutarate <=> Mercaptopyruvate + Glutamate (R00896, EC 2.6.1.1). Catalysed by aspartate aminotransferase: C6V80_05930.
- L-Cysteate <=> 3-Sulfopyruvate. L-Cysteate + 2-Oxoglutarate <=> 3-Sulfopyruvate + L-Glutamate (R02433, EC 2.6.1.1). Catalysed by aspartate aminotransferase: C6V80_05930.
- 3-Phosphonooxypyruvate <=> 3-Phospho-D-glycerate. 3-Phospho-D-glycerate + NAD+ <=> 3-Phosphonooxypyruvate + NADH + H+ (R01513, EC 1.1.1.95). Catalysed by D-3-phosphoglycerate dehydrogenase / 2-oxoglutarate reductase: C6V80_05385.
- O-Phospho-L-serine => L-Cysteine. O-Phospho-L-serine + Hydrogen sulfide <=> L-Cysteine + Orthophosphate (R07274, EC 2.5.1.47). Catalysed by cysteine synthase: C6V80_00860.
- 1-Aminocyclopropane-1-carboxylate => 2-Oxobutanoate. 1-Aminocyclopropane-1-carboxylate + H2O <=> 2-Oxobutanoate + Ammonia (R00997, EC 3.5.99.7). Catalysed by 1-aminocyclopropane-1-carboxylate deaminase: C6V80_06995.
- (2R)-3-Sulfolactate <=> 3-Sulfopyruvate. (2R)-3-Sulfolactate + NAD+ <=> 3-Sulfopyruvate + NADH + H+ (R07136, EC 1.1.1.37). Catalysed by malate dehydrogenase: mdh (C6V80_04205).

Modules complete in this genome
- Cysteine biosynthesis, serine => cysteine (M00021)
